Organism: Zea mays

Ligands in cell-cell communication lists:
1. A0A3L6DYK4: listed by PlantPhoneDB; from orthologs
2. A7LHM3: listed by PlantPhoneDB; from orthologs
3. LOC100125658: listed by PlantPhoneDB; from orthologs

Receptor: B4FVZ9